One subsystem of 2666100.4 (emmamglass/Bacterial_Pathogens_GENRE_Database), a genome-scale metabolic model of Neisseria brasiliensis: 21 reactions and 26 genes.
The model file names no subsystems; reactions are grouped by the subsystem or pathway that their identifiers have in BiGG, VMH, KEGG or MetaCyc, so a group may be only a fragment of its pathway.
The model names genes by KEGG entries, such as hgn:E6W36_08880. These are probably homologs, not this organism's own genes.

1. 2-Oxosuccinamate amidohydrolase, EC 3.5.1.-, 3.5.1.3
   2-Oxosuccinamate + H2O <=> NH3 + Oxaloacetate  (cytosol)
   Genes: hgn:E6W36_08880

2. 2-oxoglutarate-glutamate aminotransferase, EC 2.6.1.1
   2-Oxoglutarate + L-Aspartate <=> L-Glutamate + Oxaloacetate  (cytosol)
   Genes: nbl:GJV52_01770

3. ALT, EC 2.6.1.2
   L-Alanine + 2-Oxoglutarate <=> Pyruvate + L-Glutamate  (cytosol)
   Genes: lhk:LHK_02491 or nbl:GJV52_12915

4. Alanine--Glyoxylate Aminotransferase, EC 2.6.1.44
   L-Alanine + Glyoxalate <=> Pyruvate + Glycine  (cytosol)
   Genes: ajs:Ajs_0422

5. Glucosamine--Fructose-6-Phosphate Aminotransferase (Isomerizing), EC 2.6.1.16
   D-fructose-6-phosphate + L-Glutamine <=> D-Glucosamine phosphate + L-Glutamate  (cytosol)
   Genes: red:roselon_00100 or nbl:GJV52_06065

6. (S)-1-Pyrroline-5-Carboxylate:Nadp+ Oxidoreductase, EC 1.5.1.12
   1-Pyrroline-5-carboxylate + 2 H2O + NADP <=> NADPH + L-Glutamate + H+  (cytosol)
   Genes: naq:D0T90_06845

7. 1-Pyrroline-5-Carboxylate Dehydrogenase, EC 1.5.1.12
   2 H2O + NAD + 1-Pyrroline-5-carboxylate <=> NADH + L-Glutamate + H+  (cytosol)
   Genes: naq:D0T90_06845

8. Glutamate Dehydrogenase 2, EC 1.4.1.3, 1.4.1.4
   H2O + NADP + L-Glutamate <=> NADPH + NH3 + 2-Oxoglutarate + H+  (cytosol)
   Genes: nbl:GJV52_02975

9. 2-Oxoglutaramate amidohydrolase, EC 3.5.1.-, 3.5.1.111, 3.5.1.3
   2-Oxoglutaramate + H2O <=> NH3 + 2-Oxoglutarate  (cytosol)
   Genes: hgn:E6W36_08880

10. L-Glutamate:NAD+ oxidoreductase (deaminating), EC 1.4.1.2, 1.4.1.3, 1.4.1.4
   H2O + NAD + L-Glutamate <=> NADH + NH3 + 2-Oxoglutarate + H+  (cytosol)
   Genes: nbl:GJV52_01605

11. Glutamate-Ammonia Ligase, EC 6.3.1.2
   ATP + NH3 + L-Glutamate => ADP + Phosphate + L-Glutamine + H+  (cytosol)
   Genes: nbl:GJV52_08330

12. GLUN, EC 3.5.1.2, 3.5.1.38, 6.3.5.4
   H2O + L-Glutamine => NH3 + L-Glutamate  (cytosol)
   Genes: haxi:HAALTHF_04080n or nbl:GJV52_04025 or nbl:GJV52_08095 or frm:BBG19_0147 or nbl:GJV52_04040

13. L-aspartate:L-glutamine amido-ligase (AMP-forming), EC 6.3.5.4
   H2O + ATP + L-Aspartate + L-Glutamine => PPi + AMP + L-Glutamate + 2 H+ + L-Asparagine  (cytosol)

14. ASNN, EC 3.5.1.1, 3.5.1.38
   L-Asparagine + H2O => NH3 + L-Aspartate  (cytosol)
   Genes: nbl:GJV52_01820

15. ARGSS, EC 6.3.4.5
   ATP + L-Aspartate + Citrulline => PPi + AMP + 2 H+ + L-Argininosuccinate  (cytosol)
   Genes: nbl:GJV52_04595

16. 2-(Nomega-L-arginino)succinate arginine-lyase (fumarate-forming), EC 4.3.2.1
   L-Argininosuccinate <=> L-Arginine + Fumarate  (cytosol)
   Genes: nbl:GJV52_01585 or cbol:CGC65_22565

17. L-Aspartate ammonia-lyase, EC 3.5.1.38, 4.3.1.1
   L-Aspartate <=> NH3 + Fumarate  (cytosol)
   Genes: nbl:GJV52_12920

18. L-ASPARTATE-OXIDASE-RXN, EC 1.4.3.16, 1.4.3.2
   H2O + O2 + L-Aspartate => NH3 + H2O2 + Oxaloacetate  (cytosol)
   Genes: nbl:GJV52_07875 or azc:AZC_0122

19. Aspartate Racemase, EC 5.1.1.13
   L-Aspartate <=> D-Aspartate  (cytosol)
   Genes: pmp:Pmu_18950

20. Succinate-Semialdehyde Dehydrogenase (Nad(P)+), EC 1.2.1.16, 1.2.1.79
   4-Oxobutanoate + H2O + NADP <=> NADPH + Succinate + 2 H+  (cytosol)
   Genes: nbl:GJV52_10545 or nbl:GJV52_01970

21. Succinate-semialdehyde dehydrogenase, EC 1.2.1.16, 1.2.1.24
   H2O + NAD + 4-Oxobutanoate <=> NADH + Succinate + 2 H+  (cytosol)
   Genes: nbl:GJV52_10545 or nbl:GJV52_01970

Genes: lhk:LHK_02491, nbl:GJV52_12915, red:roselon_00100, nbl:GJV52_06065, haxi:HAALTHF_04080n, nbl:GJV52_04025, nbl:GJV52_08095, frm:BBG19_0147, nbl:GJV52_04040, nbl:GJV52_01585, cbol:CGC65_22565, hgn:E6W36_08880, naq:D0T90_06845, nbl:GJV52_04595, nbl:GJV52_10545, nbl:GJV52_01970, nbl:GJV52_07875, azc:AZC_0122, pmp:Pmu_18950, nbl:GJV52_02975, nbl:GJV52_01820, nbl:GJV52_12920, ajs:Ajs_0422, nbl:GJV52_01605, nbl:GJV52_01770, nbl:GJV52_08330

Subsystem: Alanine, aspartate and glutamate metabolism